5-phospho-alpha-D-ribose 1-diphosphate biosynthesis in Pyrodictium delaneyi

Class: Metabolic intermediate biosynthesis. Proteins placed by automatic annotation (unreviewed entries).

Sub-pathway: 5-phospho-alpha-D-ribose 1-diphosphate from D-ribose 5-phosphate (route I)
Step 1 of 1: ribose-phosphate diphosphokinase (EC 2.7.6.1). Genes: prs (Pdsh_07940, A0A0P0N2J1)
  D-ribose 5-phosphate + ATP = 5-phospho-alpha-D-ribose 1-diphosphate + AMP + H(+) [RHEA:15609]
